(R)-mevalonate degradation in Alkalibacterium thalassium

Class: Metabolic intermediate metabolism. Proteins placed by automatic annotation (unreviewed entries).

Sub-pathway: (S)-3-hydroxy-3-methylglutaryl-CoA from (R)-mevalonate
Step 1 of 1: hydroxymethylglutaryl-CoA reductase (EC 1.1.1.88). Genes: SAMN04488098_102225 (A0A1G9ATA3)
  (R)-mevalonate + 2 NAD(+) + CoA = (3S)-3-hydroxy-3-methylglutaryl-CoA + 2 NADH + 2 H(+) [RHEA:14833]
